# Thiamine metabolism - Pseudomonas defluvii
KEGG pathway pdeu00730
Organism: Pseudomonas defluvii (Prokaryotes > Bacteria > other Gammaproteobacteria > Pseudomonas)
Projected from a reference pathway through KEGG orthologs, so not all of it need apply to this organism.
Only part of this genome's gene assignments is listed here.
Class: Metabolism > Metabolism of cofactors and vitamins

## Thiamine biosynthesis, prokaryotes, AIR (+ DXP/glycine) => TMP/TPP (module M00895, partly present)
1) Sulfur-carrier protein => Adenylyl-[sulfur-carrier protein]. Reaction R07459.
2) Adenylyl-[sulfur-carrier protein] => Thiocarboxy-[sulfur-carrier protein]. [Enzyme]-S-sulfanylcysteine + Adenylyl-[sulfur-carrier protein] + Reduced acceptor <=> AMP + Thiocarboxy-[sulfur-carrier protein] + [Enzyme]-cysteine + Acceptor (R07461, EC 2.8.1.4). Catalysed by tRNA uracil 4-sulfurtransferase: thiI (QEP73_07020).
3) New starting compound: Glycine => Iminoglycine. Glycine + Oxygen <=> Iminoglycine + Hydrogen peroxide (R07463, EC 1.4.3.19). Catalysed by glycine oxidase: thiO (QEP73_01110).
4) 1-Deoxy-D-xylulose 5-phosphate + Iminoglycine + Thiocarboxy-[sulfur-carrier protein] => 2-[(2R,5Z)-2-Carboxy-4-methylthiazol-5(2H)-ylidene]ethyl phosphate. Reaction R10247.
5) 2-[(2R,5Z)-2-Carboxy-4-methylthiazol-5(2H)-ylidene]ethyl phosphate => 2-(2-Carboxy-4-methylthiazol-5-yl)ethyl phosphate. Reaction R09977.
6) New starting compound: Aminoimidazole ribotide => 4-Amino-2-methyl-5-(phosphooxymethyl)pyrimidine. Aminoimidazole ribotide + S-Adenosyl-L-methionine <=> 4-Amino-2-methyl-5-(phosphooxymethyl)pyrimidine + 5'-Deoxyadenosine + L-Methionine + Formate + CO (R03472, EC 4.1.99.17). Catalysed by phosphomethylpyrimidine synthase: thiC (QEP73_07600).
7) 4-Amino-2-methyl-5-(phosphooxymethyl)pyrimidine => 4-Amino-5-hydroxymethyl-2-methylpyrimidine diphosphate. Reaction R04509.
8) 4-Amino-5-hydroxymethyl-2-methylpyrimidine diphosphate + 2-(2-Carboxy-4-methylthiazol-5-yl)ethyl phosphate => Thiamin monophosphate. 4-Amino-5-hydroxymethyl-2-methylpyrimidine diphosphate + 2-(2-Carboxy-4-methylthiazol-5-yl)ethyl phosphate <=> Thiamin monophosphate + Diphosphate + CO2 (R10712, EC 2.5.1.3). Catalysed by thiamine-phosphate pyrophosphorylase: thiE (QEP73_01910).
9) Thiamin monophosphate => Thiamin diphosphate. ATP + Thiamin monophosphate <=> ADP + Thiamin diphosphate (R00617, EC 2.7.4.16). Catalysed by thiamine-monophosphate kinase: thiL (QEP73_02200).

## Further reactions
Thiamin monophosphate => Thiamine. Thiamin monophosphate + H2O <=> Thiamine + Orthophosphate (R02135, EC 3.1.3.100). Catalysed by ribosome biogenesis GTPase / thiamine phosphate phosphatase: rsgA (QEP73_07695).
4-Amino-5-hydroxymethyl-2-methylpyrimidine diphosphate + 4-Methyl-5-(2-phosphooxyethyl)thiazole => Thiamin monophosphate. 4-Amino-5-hydroxymethyl-2-methylpyrimidine diphosphate + 4-Methyl-5-(2-phosphooxyethyl)thiazole <=> Diphosphate + Thiamin monophosphate (R03223, EC 2.5.1.3). Catalysed by thiamine-phosphate pyrophosphorylase: thiE.
Thiamin diphosphate => Thiamin monophosphate. Thiamin diphosphate + H2O <=> Thiamin monophosphate + Orthophosphate (R00615, EC 3.6.1.-). Catalysed by ribosome biogenesis GTPase / thiamine phosphate phosphatase: rsgA.
Thiamin diphosphate => Thiamin triphosphate. Thiamin diphosphate + ADP <=> Thiamin triphosphate + AMP (R11319, EC 2.7.4.3). Catalysed by adenylate kinase: adk (QEP73_10440).
D-Glyceraldehyde 3-phosphate + Pyruvate => 1-Deoxy-D-xylulose 5-phosphate. Pyruvate + D-Glyceraldehyde 3-phosphate <=> 1-Deoxy-D-xylulose 5-phosphate + CO2 (R05636, EC 2.2.1.7). Catalysed by 1-deoxy-D-xylulose-5-phosphate synthase: dxs (QEP73_02175).
